Urate degradation in Myotis brandtii

Class: Purine metabolism. Proteins placed by automatic annotation (unreviewed entries).

Sub-pathway: (S)-allantoin from urate
Step 1 of 3: factor independent urate hydroxylase (EC 1.7.3.3). Genes: D623_10026220 (S7PBD5)
  urate + O2 + H2O = 5-hydroxyisourate + H2O2 [RHEA:21368]
